Lipopolysaccharide biosynthesis in Flagellimonas hadalis

Class: Bacterial outer membrane biogenesis. Proteins placed by automatic annotation (unreviewed entries).

Member: 3-deoxy-8-phosphooctulonate synthase (EC 2.5.1.55). Genes: kdsA (FOT42_010410, A0A5N5IQW7)
  D-arabinose 5-phosphate + phosphoenolpyruvate + H2O = 3-deoxy-alpha-D-manno-2-octulosonate-8-phosphate + phosphate [RHEA:14053]
